A KEGG organism pathway
Organism: Rhodamnia argentea (silver malletwood) (Eukaryotes > Plants > Eudicots > Myrtle family)
Genes are placed on KEGG's reference pathway by orthology. The organism may not use every step.

Reaction sequence 1 (genes listed for only part of it)
1) 5-Phospho-alpha-D-ribose 1-diphosphate + L-Glutamine => 5-Phosphoribosylamine. 5-Phosphoribosylamine + Diphosphate + L-Glutamate <=> L-Glutamine + 5-Phospho-alpha-D-ribose 1-diphosphate + H2O (R01072, EC 2.4.2.14). Catalysed by amidophosphoribosyltransferase: 115742042.
2) 5-Phosphoribosylamine => 5'-Phosphoribosylglycinamide. ATP + 5-Phosphoribosylamine + Glycine <=> ADP + Orthophosphate + 5'-Phosphoribosylglycinamide (R04144, EC 6.3.4.13). Catalysed by phosphoribosylamine---glycine ligase: 115728807, 115728808, 115728811, 115747239, 115747245.
3) 5'-Phosphoribosylglycinamide => 5'-Phosphoribosyl-N-formylglycinamide. 10-Formyltetrahydrofolate + 5'-Phosphoribosylglycinamide <=> Tetrahydrofolate + 5'-Phosphoribosyl-N-formylglycinamide (R04325, EC 2.1.2.2). Catalysed by phosphoribosylglycinamide formyltransferase: 115749290.
4) 5'-Phosphoribosyl-N-formylglycinamide => 2-(Formamido)-N1-(5'-phosphoribosyl)acetamidine. ATP + 5'-Phosphoribosyl-N-formylglycinamide + L-Glutamine + H2O <=> ADP + Orthophosphate + 2-(Formamido)-N1-(5'-phosphoribosyl)acetamidine + L-Glutamate (R04463, EC 6.3.5.3). Catalysed by phosphoribosylformylglycinamidine synthase: 115750531.
5) 2-(Formamido)-N1-(5'-phosphoribosyl)acetamidine => Aminoimidazole ribotide. ATP + 2-(Formamido)-N1-(5'-phosphoribosyl)acetamidine <=> ADP + Orthophosphate + Aminoimidazole ribotide (R04208, EC 6.3.3.1). Catalysed by phosphoribosylformylglycinamidine cyclo-ligase: 115757008.
6) Aminoimidazole ribotide => 5-Carboxyamino-1-(5-phospho-D-ribosyl)imidazole. Reaction R07404. No gene is listed for this step.
7) 5-Carboxyamino-1-(5-phospho-D-ribosyl)imidazole <=> 1-(5-Phospho-D-ribosyl)-5-amino-4-imidazolecarboxylate. Reaction R07405. No gene is listed for this step.
Alternative to steps 6-7: Aminoimidazole ribotide <=> 1-(5-Phospho-D-ribosyl)-5-amino-4-imidazolecarboxylate. 1-(5-Phospho-D-ribosyl)-5-amino-4-imidazolecarboxylate <=> Aminoimidazole ribotide + CO2 (R04209, EC 4.1.1.21). Catalysed by phosphoribosylaminoimidazole carboxylase: 115727041, 115755742.
8) 1-(5-Phospho-D-ribosyl)-5-amino-4-imidazolecarboxylate <=> 1-(5'-Phosphoribosyl)-5-amino-4-(N-succinocarboxamide)-imidazole. ATP + 1-(5-Phospho-D-ribosyl)-5-amino-4-imidazolecarboxylate + L-Aspartate <=> ADP + Orthophosphate + 1-(5'-Phosphoribosyl)-5-amino-4-(N-succinocarboxamide)-imidazole (R04591, EC 6.3.2.6). Catalysed by phosphoribosylaminoimidazole-succinocarboxamide synthase: 115749868.
9) 1-(5'-Phosphoribosyl)-5-amino-4-(N-succinocarboxamide)-imidazole <=> 1-(5'-Phosphoribosyl)-5-amino-4-imidazolecarboxamide. 1-(5'-Phosphoribosyl)-5-amino-4-(N-succinocarboxamide)-imidazole <=> Fumarate + 1-(5'-Phosphoribosyl)-5-amino-4-imidazolecarboxamide (R04559, EC 4.3.2.2). Catalysed by adenylosuccinate lyase: 115743660.
10) 1-(5'-Phosphoribosyl)-5-amino-4-imidazolecarboxamide => 1-(5'-Phosphoribosyl)-5-formamido-4-imidazolecarboxamide. 10-Formyltetrahydrofolate + 1-(5'-Phosphoribosyl)-5-amino-4-imidazolecarboxamide <=> Tetrahydrofolate + 1-(5'-Phosphoribosyl)-5-formamido-4-imidazolecarboxamide (R04560, EC 2.1.2.3). Catalysed by phosphoribosylaminoimidazolecarboxamide formyltransferase / IMP cyclohydrolase: 115729384.
11) 1-(5'-Phosphoribosyl)-5-formamido-4-imidazolecarboxamide <=> IMP. IMP + H2O <=> 1-(5'-Phosphoribosyl)-5-formamido-4-imidazolecarboxamide (R01127, EC 3.5.4.10). Catalysed by phosphoribosylaminoimidazolecarboxamide formyltransferase / IMP cyclohydrolase: 115729384.

Reaction sequence 2
1) IMP => Xanthosine 5'-phosphate. IMP + NAD+ + H2O <=> Xanthosine 5'-phosphate + NADH + H+ (R01130, EC 1.1.1.205). Catalysed by IMP dehydrogenase: 115740643, 115753479.
2) Xanthosine 5'-phosphate => GMP. ATP + Xanthosine 5'-phosphate + Ammonia <=> AMP + Diphosphate + GMP (R01230, EC 6.3.5.2). Catalysed by GMP synthase (glutamine-hydrolysing): 115746462. Alternatively: ATP + Xanthosine 5'-phosphate + L-Glutamine + H2O <=> AMP + Diphosphate + GMP + L-Glutamate (R01231, EC 6.3.5.2). Catalysed by GMP synthase (glutamine-hydrolysing): 115746462.
3) GMP <=> GDP. ATP + GMP <=> ADP + GDP (R00332, EC 2.7.4.8). Catalysed by guanylate kinase: 115730081, 115744917.
4) GDP <=> GTP. ATP + GDP <=> ADP + GTP (R00330, EC 2.7.4.6). Catalysed by nucleoside-diphosphate kinase: 115726595, 115742823, 115747954, 115749470.

Reaction sequence 3
1) IMP => N6-(1,2-Dicarboxyethyl)-AMP. GTP + IMP + L-Aspartate <=> GDP + Orthophosphate + N6-(1,2-Dicarboxyethyl)-AMP (R01135, EC 6.3.4.4). Catalysed by adenylosuccinate synthase: 115733907, 115742957.
2) N6-(1,2-Dicarboxyethyl)-AMP => AMP. N6-(1,2-Dicarboxyethyl)-AMP <=> Fumarate + AMP (R01083, EC 4.3.2.2). Catalysed by adenylosuccinate lyase: 115743660.
3) AMP <=> ADP. ATP + AMP <=> 2 ADP (R00127, EC 2.7.4.3). Catalysed by adenylate kinase: 115739263, 115741317, 115741479, 115749617, 115749710, 115752564, 115754010; adenylate kinase: 115738328.
4) ADP <=> ATP. ATP + NDP <=> ADP + Nucleoside triphosphate (R00331, EC 2.7.4.6). Catalysed by nucleoside-diphosphate kinase: 115726595, 115742823, 115747954, 115749470.

Reaction sequence 4
1) ADP => dADP. dADP + Thioredoxin disulfide + H2O <=> Thioredoxin + ADP (R02017, EC 1.17.4.1). Catalysed by ribonucleoside-diphosphate reductase subunit M1: 115727830, 115729949; ribonucleoside-diphosphate reductase subunit M2: 115744827, 115751079.
2) dADP <=> dATP. ATP + dADP <=> ADP + dATP (R01137, EC 2.7.4.6). Catalysed by nucleoside-diphosphate kinase: 115726595, 115742823, 115747954, 115749470.
3) New starting compound: GDP => dGDP. dGDP + Thioredoxin disulfide + H2O <=> GDP + Thioredoxin (R02019, EC 1.17.4.1). Catalysed by ribonucleoside-diphosphate reductase subunit M1: 115727830, 115729949; ribonucleoside-diphosphate reductase subunit M2: 115744827, 115751079.
4) dGDP <=> dGTP. ATP + dGDP <=> ADP + dGTP (R01857, EC 2.7.4.6). Catalysed by nucleoside-diphosphate kinase: 115726595, 115742823, 115747954, 115749470.
5) New starting compound: CDP => dCDP. dCDP + Thioredoxin disulfide + H2O <=> Thioredoxin + CDP (R02024, EC 1.17.4.1). Catalysed by ribonucleoside-diphosphate reductase subunit M1: 115727830, 115729949; ribonucleoside-diphosphate reductase subunit M2: 115744827, 115751079.
6) dCDP => dCTP. ATP + dCDP <=> ADP + dCTP (R02326, EC 2.7.4.6). Catalysed by nucleoside-diphosphate kinase: 115726595, 115742823, 115747954, 115749470.
7) New starting compound: UDP => dUDP. dUDP + Thioredoxin disulfide + H2O <=> Thioredoxin + UDP (R02018, EC 1.17.4.1). Catalysed by ribonucleoside-diphosphate reductase subunit M1: 115727830, 115729949; ribonucleoside-diphosphate reductase subunit M2: 115744827, 115751079.
8) dUDP => dUTP. ATP + dUDP <=> ADP + dUTP (R02331, EC 2.7.4.6). Catalysed by nucleoside-diphosphate kinase: 115726595, 115742823, 115747954, 115749470.

Reaction sequence 5 (genes listed for only part of it)
1) AMP => IMP. AMP + H2O <=> IMP + Ammonia (R00181, EC 3.5.4.6). Catalysed by AMP deaminase: 115745766.
2) IMP => Inosine. IMP + H2O <=> Inosine + Orthophosphate (R01126, EC 3.1.3.5). Catalysed by 5'/3'-nucleotidase: 115728411, 115738051, 115744894.
3) From the substrate of step 1: AMP => Adenosine. AMP + H2O <=> Adenosine + Orthophosphate (R00183, EC 3.1.3.5). Catalysed by 5'/3'-nucleotidase: 115728411, 115738051, 115744894.
4) Adenosine => Inosine. Reaction R01560. No gene is listed for this step.
5) Inosine <=> Hypoxanthine. Reaction R01863. No gene is listed for this step.
6) Hypoxanthine => Xanthine. Hypoxanthine + NAD+ + H2O <=> Xanthine + NADH + H+ (R01768, EC 1.17.1.4). Catalysed by xanthine dehydrogenase/oxidase: 115735273. Alternatively: Hypoxanthine + Oxygen + H2O <=> Xanthine + Hydrogen peroxide (R01769, EC 1.17.3.2). Catalysed by xanthine dehydrogenase/oxidase: 115735273.
7) Xanthine => Urate. Xanthine + NAD+ + H2O <=> Urate + NADH + H+ (R02103, EC 1.17.1.4). Catalysed by xanthine dehydrogenase/oxidase: 115735273. Alternatively: Xanthine + H2O + Oxygen <=> Urate + Hydrogen peroxide (R02107, EC 1.17.3.2). Catalysed by xanthine dehydrogenase/oxidase: 115735273.

Reaction sequence 6 (genes listed for only part of it)
1) Xanthine => Urate. Reaction R02103 (115735273), as in step 7 of reaction sequence 5. Alternatively: Reaction R02107 (115735273), as in step 7 of reaction sequence 5.
2) Urate => 5-Hydroxyisourate. Urate + Oxygen + H2O <=> 5-Hydroxyisourate + Hydrogen peroxide (R02106, EC 1.7.3.3). Catalysed by urate oxidase: 115755704.
3) 5-Hydroxyisourate => 5-Hydroxy-2-oxo-4-ureido-2,5-dihydro-1H-imidazole-5-carboxylate. 5-Hydroxyisourate + H2O <=> 5-Hydroxy-2-oxo-4-ureido-2,5-dihydro-1H-imidazole-5-carboxylate (R06601, EC 3.5.2.17). Catalysed by 5-hydroxyisourate hydrolase / 2-oxo-4-hydroxy-4-carboxy-5-ureidoimidazoline decarboxylase: 115755558.
4) 5-Hydroxy-2-oxo-4-ureido-2,5-dihydro-1H-imidazole-5-carboxylate => (S)-Allantoin. 5-Hydroxy-2-oxo-4-ureido-2,5-dihydro-1H-imidazole-5-carboxylate <=> (S)-Allantoin + CO2 (R06604, EC 4.1.1.97). Catalysed by 5-hydroxyisourate hydrolase / 2-oxo-4-hydroxy-4-carboxy-5-ureidoimidazoline decarboxylase: 115755558.
5) (S)-Allantoin <=> Allantoate. (S)-Allantoin + H2O <=> Allantoate (R02425, EC 3.5.2.5). Catalysed by allantoinase: 115750409.
6) Allantoate <=> Urea. Reaction R02422. No gene is listed for this step.

Further reactions
GMP => Guanosine. GMP + H2O <=> Guanosine + Orthophosphate (R01227, EC 3.1.3.5). Catalysed by 5'/3'-nucleotidase: 115728411, 115738051, 115744894.
D-Ribose 5-phosphate => 5-Phospho-alpha-D-ribose 1-diphosphate. ATP + D-Ribose 5-phosphate <=> AMP + 5-Phospho-alpha-D-ribose 1-diphosphate (R01049, EC 2.7.6.1). Catalysed by ribose-phosphate pyrophosphokinase: 115729342.
1-(5'-Phosphoribosyl)-5-amino-4-imidazolecarboxamide <=> 5-Amino-4-imidazolecarboxyamide. 1-(5'-Phosphoribosyl)-5-amino-4-imidazolecarboxamide + Diphosphate <=> 5-Amino-4-imidazolecarboxyamide + 5-Phospho-alpha-D-ribose 1-diphosphate (R04378, EC 2.4.2.7). Catalysed by adenine phosphoribosyltransferase: 115736980, 115737369, 115739574, 115746435, 115753718.
Hypoxanthine => IMP. IMP + Diphosphate <=> Hypoxanthine + 5-Phospho-alpha-D-ribose 1-diphosphate (R01132, EC 2.4.2.8). Catalysed by hypoxanthine phosphoribosyltransferase: 115739291.
dAMP <=> dADP. ATP + dAMP <=> ADP + dADP (R01547, EC 2.7.4.3). Catalysed by adenylate kinase: 115739263, 115741317, 115741479, 115749617, 115749710, 115752564, 115754010; adenylate kinase: 115738328.
dAMP <=> Deoxyadenosine. dAMP + H2O <=> Deoxyadenosine + Orthophosphate (R02088, EC 3.1.3.5, 3.1.3.89). Catalysed by 5'/3'-nucleotidase: 115728411, 115738051, 115744894; 5'-deoxynucleotidase: 115736217, 115756738.
Adenine => 8-Hydroxyadenine. Adenine + NAD+ + H2O <=> 8-Hydroxyadenine + NADH + H+ (R12987, EC 1.17.1.4). Catalysed by xanthine dehydrogenase/oxidase: 115735273.
8-Hydroxyadenine => 2,8-Dihydroxyadenine. 8-Hydroxyadenine + NAD+ + H2O <=> 2,8-Dihydroxyadenine + NADH + H+ (R12988, EC 1.17.1.4). Catalysed by xanthine dehydrogenase/oxidase: 115735273.
8-Hydroxyadenine => 2,8-Dihydroxyadenine. 8-Hydroxyadenine + H2O + Oxygen <=> 2,8-Dihydroxyadenine + Hydrogen peroxide (R12990, EC 1.17.3.2). Catalysed by xanthine dehydrogenase/oxidase: 115735273.
Adenine => 8-Hydroxyadenine. Adenine + H2O + Oxygen <=> 8-Hydroxyadenine + Hydrogen peroxide (R12989, EC 1.17.3.2). Catalysed by xanthine dehydrogenase/oxidase: 115735273.
AMP <=> Adenine. AMP + Diphosphate <=> Adenine + 5-Phospho-alpha-D-ribose 1-diphosphate (R00190, EC 2.4.2.7). Catalysed by adenine phosphoribosyltransferase: 115736980, 115737369, 115739574, 115746435, 115753718.
Xanthine => Xanthosine 5'-phosphate. Xanthosine 5'-phosphate + Diphosphate <=> Xanthine + 5-Phospho-alpha-D-ribose 1-diphosphate (R02142, EC 2.4.2.8). Catalysed by hypoxanthine phosphoribosyltransferase: 115739291.
Xanthosine 5'-phosphate => Xanthosine. Xanthosine 5'-phosphate + H2O <=> Xanthosine + Orthophosphate (R02719, EC 3.1.3.5). Catalysed by 5'/3'-nucleotidase: 115728411, 115738051, 115744894.
Allantoate => (S)-Ureidoglycine. Allantoate + H2O <=> (S)-Ureidoglycine + Ammonia + CO2 (R02423, EC 3.5.3.9). Catalysed by allantoate deiminase: 115755421.
(S)-Ureidoglycine => (S)-Ureidoglycolate. (S)-Ureidoglycine + H2O <=> (S)-Ureidoglycolate + Ammonia (R05554, EC 3.5.3.26). Catalysed by (S)-ureidoglycine aminohydrolase: 115737062.
(S)-Ureidoglycolate <=> Ammonia + CO2 + Glyoxylate. (S)-Ureidoglycolate + H2O <=> Glyoxylate + 2 Ammonia + CO2 (R00469, EC 3.5.1.116). Catalysed by ureidoglycolate amidohydrolase: 115726651.
Urea => HCO3- + Ammonia. Urea + 2 H2O <=> HCO3- + 2 Ammonia (R13420, EC 3.5.1.5). Catalysed by urease: 115749363.
ADP => AMP. ADP + H2O <=> AMP + Orthophosphate (R00122, EC 3.6.1.5). Catalysed by apyrase: 115734230, 115752233; apyrase: 115732771.
P1,P4-Bis(5'-adenosyl)tetraphosphate => ATP. P1,P4-Bis(5'-adenosyl)tetraphosphate + H2O <=> ATP + AMP (R00184, EC 3.6.1.17). Catalysed by bis(5'-nucleosidyl)-tetraphosphatase: 115728316.
ATP => ADP. ATP + H2O <=> ADP + Orthophosphate (R00086, EC 3.6.1.15, 3.6.1.5). Catalysed by apyrase: 115734230, 115752233; nucleoside-triphosphatase: 115736349; apyrase: 115732771.
ATP => AMP. ATP + H2O <=> AMP + Diphosphate (R00087, EC 3.6.1.9). Catalysed by ectonucleotide pyrophosphatase/phosphodiesterase family member 1/3: 115749206.
Guanine => GMP. GMP + Diphosphate <=> Guanine + 5-Phospho-alpha-D-ribose 1-diphosphate (R01229, EC 2.4.2.8). Catalysed by hypoxanthine phosphoribosyltransferase: 115739291.
GDP => GMP. GDP + H2O <=> GMP + Orthophosphate (R00328, EC 3.6.1.5). Catalysed by apyrase: 115734230, 115752233; apyrase: 115732771.
dGTP => dGMP. dGTP + H2O <=> dGMP + Diphosphate (R01855, EC 3.6.1.-). Catalysed by XTP/dITP diphosphohydrolase: 115743364.
dGMP <=> Deoxyguanosine. dGMP + H2O <=> Deoxyguanosine + Orthophosphate (R01968, EC 3.1.3.5, 3.1.3.89). Catalysed by 5'/3'-nucleotidase: 115728411, 115738051, 115744894; 5'-deoxynucleotidase: 115736217, 115756738.
dGMP <=> dGDP. ATP + dGMP <=> ADP + dGDP (R02090, EC 2.7.4.8). Catalysed by guanylate kinase: 115730081, 115744917.
N6-Succino-2-amino-2'-deoxyadenylate => dZMP. N6-Succino-2-amino-2'-deoxyadenylate <=> dZMP + Fumarate (R12851, EC 4.3.2.2). Catalysed by adenylosuccinate lyase: 115743660.
dZMP => dZDP. dZMP + ATP <=> dZDP + ADP (R12852, EC 2.7.4.8). Catalysed by guanylate kinase: 115730081, 115744917.
dZDP => dZTP. dZDP + ATP <=> dZTP + ADP (R12853, EC 2.7.4.6). Catalysed by nucleoside-diphosphate kinase: 115726595, 115742823, 115747954, 115749470.
GTP => GDP. GTP + H2O <=> GDP + Orthophosphate (R00335, EC 3.6.1.5). Catalysed by apyrase: 115734230, 115752233; apyrase: 115732771.
GTP => GMP. GTP + H2O <=> GMP + Diphosphate (R00426, EC 3.6.1.9). Catalysed by ectonucleotide pyrophosphatase/phosphodiesterase family member 1/3: 115749206.
GTP => Guanosine 3'-diphosphate 5'-triphosphate. ATP + GTP <=> AMP + Guanosine 3'-diphosphate 5'-triphosphate (R00429, EC 2.7.6.5). Catalysed by GTP pyrophosphokinase: 115736917, 115737945, 115747834, 115750149.
Guanosine 3'-diphosphate 5'-triphosphate <=> Guanosine 3',5'-bis(diphosphate). Guanosine 3'-diphosphate 5'-triphosphate + H2O <=> Guanosine 3',5'-bis(diphosphate) + Orthophosphate (R03409, EC 3.6.1.11). Catalysed by exopolyphosphatase: 115745318.
GTP => 3',5'-Cyclic GMP. GTP <=> 3',5'-Cyclic GMP + Diphosphate (R00434, EC 4.6.1.2). Catalysed by phytosulfokine receptor 1: 115736741; leucine-rich repeat receptor-like protein kinase PEPR: 115752767.
GTP => P1,P4-Bis(5'-guanosyl) tetraphosphate. P1,P4-Bis(5'-guanosyl) tetraphosphate + H2O <=> GTP + GMP (R01232, EC 3.6.1.17). Catalysed by bis(5'-nucleosidyl)-tetraphosphatase: 115728316.
P1,P3-Bis(5'-adenosyl) triphosphate => ADP. P1,P3-Bis(5'-adenosyl) triphosphate + H2O <=> ADP + AMP (R00187, EC 3.6.1.29). Catalysed by bis(5'-adenosyl)-triphosphatase: 115726028.
ITP => IDP. ITP + H2O <=> IDP + Orthophosphate (R00719, EC 3.6.1.5). Catalysed by apyrase: 115734230, 115752233; apyrase: 115732771.
IDP <=> ITP. ATP + IDP <=> ADP + ITP (R00722, EC 2.7.4.6). Catalysed by nucleoside-diphosphate kinase: 115726595, 115742823, 115747954, 115749470.
ITP => IMP. ITP + H2O <=> IMP + Diphosphate (R00720, EC 3.6.1.66). Catalysed by XTP/dITP diphosphohydrolase: 115743364.
IDP => IMP. IDP + H2O <=> IMP + Orthophosphate (R00961, EC 3.6.1.5). Catalysed by apyrase: 115734230, 115752233; apyrase: 115732771.
ADP-ribose => D-Ribose 5-phosphate. ADP-ribose + H2O <=> AMP + D-Ribose 5-phosphate (R01054, EC 3.6.1.13, 3.6.1.53). Catalysed by manganese-dependent ADP-ribose/CDP-alcohol diphosphatase: 115741578; ADP-ribose/FAD diphosphatase: 115737800; ADP-ribose/NAD+ diphosphatase: 115726936, 115730927, 115754593.
ADP-ribose => alpha-D-Ribose 1-phosphate. ADP-ribose + H2O <=> alpha-D-Ribose 1-phosphate + AMP (R01885, EC 3.6.1.21). Catalysed by ADP-sugar diphosphatase: 115731914, 115746444.
alpha-D-Ribose 1-phosphate <=> D-Ribose 5-phosphate (R01057, EC 5.4.2.2). Catalysed by phosphoglucomutase: 115739958, 115742883, 115755323.
P1,P4-Bis(5'-xanthosyl) tetraphosphate => XTP. P1,P4-Bis(5'-xanthosyl) tetraphosphate + H2O <=> XTP + Xanthosine 5'-phosphate (R02805, EC 3.6.1.17). Catalysed by bis(5'-nucleosidyl)-tetraphosphatase: 115728316.
XTP => Xanthosine 5'-phosphate. XTP + H2O <=> Xanthosine 5'-phosphate + Diphosphate (R02720, EC 3.6.1.66). Catalysed by XTP/dITP diphosphohydrolase: 115743364.
dIDP <=> dITP. ATP + dIDP <=> ADP + dITP (R03530, EC 2.7.4.6). Catalysed by nucleoside-diphosphate kinase: 115726595, 115742823, 115747954, 115749470.
dITP => 2'-Deoxyinosine 5'-phosphate. dITP + H2O <=> 2'-Deoxyinosine 5'-phosphate + Diphosphate (R03531, EC 3.6.1.66). Catalysed by XTP/dITP diphosphohydrolase: 115743364.
3'-AMP => Adenosine. 3'-AMP + H2O <=> Adenosine + Orthophosphate (R01562, EC 3.1.3.6). Catalysed by 5'/3'-nucleotidase: 115728411, 115738051, 115744894.
Guanosine 3'-phosphate => Guanosine. Guanosine 3'-phosphate + H2O <=> Guanosine + Orthophosphate (R02148, EC 3.1.3.6). Catalysed by 5'/3'-nucleotidase: 115728411, 115738051, 115744894.
Sulfate => Adenylyl sulfate. ATP + Sulfate <=> Diphosphate + Adenylyl sulfate (R00529, EC 2.7.7.4). Catalysed by 3'-phosphoadenosine 5'-phosphosulfate synthase: 115738569, 115750292.
Adenylyl sulfate => 3'-Phosphoadenylyl sulfate. ATP + Adenylyl sulfate <=> ADP + 3'-Phosphoadenylyl sulfate (R00509, EC 2.7.1.25). Catalysed by adenylylsulfate kinase: 115730560, 115747034; 3'-phosphoadenosine 5'-phosphosulfate synthase: 115738569, 115750292.

This pathway is Purine metabolism - Rhodamnia argentea (silver malletwood).
KEGG pathway rarg00230
Class: Metabolism > Nucleotide metabolism

Modules complete in this genome
De novo purine biosynthesis, PRPP + glutamine => IMP (M00048)
Adenine ribonucleotide biosynthesis, IMP => ADP,ATP (M00049)
Guanine ribonucleotide biosynthesis, IMP => GDP,GTP (M00050)
Deoxyribonucleotide biosynthesis, ADP/GDP/CDP/UDP => dATP/dGTP/dCTP/dUTP (M00053)
PRPP biosynthesis, ribose-5P => PRPP (M00005)
